A KEGG organism pathway
Organism: Vibrio mediterranei (Prokaryotes > Bacteria > other Gammaproteobacteria > Vibrio)
Derived from the reference map by orthology, which does not show that the pathway is active here.

Reaction sequence 1
1. L-Leucine <=> 4-Methyl-2-oxopentanoate. L-Leucine + 2-Oxoglutarate <=> 4-Methyl-2-oxopentanoate + L-Glutamate (R01090, EC 2.6.1.42). Catalysed by branched-chain amino acid aminotransferase: BSZ05_06190.
2. 4-Methyl-2-oxopentanoate + Enzyme N6-(lipoyl)lysine => [Dihydrolipoyllysine-residue (2-methylpropanoyl)transferase] S-(3-methylbutanoyl)dihydrolipoyllysine. 4-Methyl-2-oxopentanoate + Thiamin diphosphate <=> 3-Methyl-1-hydroxybutyl-ThPP + CO2 (R07601, EC 1.2.4.4). Catalysed by 2-oxoisovalerate dehydrogenase E1 component subunit alpha: BSZ05_21860; 2-oxoisovalerate dehydrogenase E1 component subunit beta: BSZ05_21855. Then: 3-Methyl-1-hydroxybutyl-ThPP + Enzyme N6-(lipoyl)lysine <=> [Dihydrolipoyllysine-residue (2-methylpropanoyl)transferase] S-(3-methylbutanoyl)dihydrolipoyllysine + Thiamin diphosphate (R07602, EC 1.2.4.4). Catalysed by 2-oxoisovalerate dehydrogenase E1 component subunit alpha: BSZ05_21860; 2-oxoisovalerate dehydrogenase E1 component subunit beta: BSZ05_21855.
3. [Dihydrolipoyllysine-residue (2-methylpropanoyl)transferase] S-(3-methylbutanoyl)dihydrolipoyllysine => 3-Methylbutanoyl-CoA + Enzyme N6-(dihydrolipoyl)lysine. 3-Methylbutanoyl-CoA + Enzyme N6-(dihydrolipoyl)lysine <=> CoA + [Dihydrolipoyllysine-residue (2-methylpropanoyl)transferase] S-(3-methylbutanoyl)dihydrolipoyllysine (R04097, EC 2.3.1.168). Catalysed by 2-oxoisovalerate dehydrogenase E2 component (dihydrolipoyl transacylase): BSZ05_21850.
4. Enzyme N6-(dihydrolipoyl)lysine => Enzyme N6-(lipoyl)lysine. Enzyme N6-(dihydrolipoyl)lysine + NAD+ <=> Enzyme N6-(lipoyl)lysine + NADH + H+ (R07618, EC 1.8.1.4). Catalysed by dihydrolipoyl dehydrogenase: BSZ05_04125, BSZ05_17780.
5. From the product of step 3: 3-Methylbutanoyl-CoA => 3-Methylcrotonyl-CoA. 3-Methylbutanoyl-CoA + FAD <=> 3-Methylcrotonyl-CoA + FADH2 (R04095, EC 1.3.8.4). Catalysed by isovaleryl-CoA dehydrogenase: BSZ05_21765.
6. 3-Methylcrotonyl-CoA => 3-Methylglutaconyl-CoA. ATP + 3-Methylcrotonyl-CoA + HCO3- <=> ADP + Orthophosphate + 3-Methylglutaconyl-CoA (R04138, EC 6.4.1.4). Catalysed by 3-methylcrotonyl-CoA carboxylase beta subunit: BSZ05_21760.
7. 3-Methylglutaconyl-CoA <=> (S)-3-Hydroxy-3-methylglutaryl-CoA. (S)-3-Hydroxy-3-methylglutaryl-CoA <=> 3-Methylglutaconyl-CoA + H2O (R02085, EC 4.2.1.18). Catalysed by methylglutaconyl-CoA hydratase: BSZ05_21755.
8. (S)-3-Hydroxy-3-methylglutaryl-CoA => Acetoacetate. (S)-3-Hydroxy-3-methylglutaryl-CoA <=> Acetyl-CoA + Acetoacetate (R01360, EC 4.1.3.4). Catalysed by hydroxymethylglutaryl-CoA lyase: BSZ05_21750.

Further reactions
  3-Methyl-2-oxobutanoic acid + Thiamin diphosphate => 2-Methyl-1-hydroxypropyl-ThPP. 3-Methyl-2-oxobutanoic acid + Thiamin diphosphate <=> 2-Methyl-1-hydroxypropyl-ThPP + CO2 (R07599, EC 1.2.4.4). Catalysed by 2-oxoisovalerate dehydrogenase E1 component subunit alpha: BSZ05_21860; 2-oxoisovalerate dehydrogenase E1 component subunit beta: BSZ05_21855.
  2-Methyl-1-hydroxypropyl-ThPP + Enzyme N6-(lipoyl)lysine <=> [Dihydrolipoyllysine-residue (2-methylpropanoyl)transferase] S-(2-methylpropanoyl)dihydrolipoyllysine + Thiamin diphosphate (R07600, EC 1.2.4.4). Catalysed by 2-oxoisovalerate dehydrogenase E1 component subunit alpha: BSZ05_21860; 2-oxoisovalerate dehydrogenase E1 component subunit beta: BSZ05_21855.
  (S)-3-Methyl-2-oxopentanoic acid + Thiamin diphosphate => 2-Methyl-1-hydroxybutyl-ThPP. (S)-3-Methyl-2-oxopentanoic acid + Thiamin diphosphate <=> 2-Methyl-1-hydroxybutyl-ThPP + CO2 (R07603, EC 1.2.4.4). Catalysed by 2-oxoisovalerate dehydrogenase E1 component subunit alpha: BSZ05_21860; 2-oxoisovalerate dehydrogenase E1 component subunit beta: BSZ05_21855.
  Enzyme N6-(lipoyl)lysine + 2-Methyl-1-hydroxybutyl-ThPP => [Dihydrolipoyllysine-residue (2-methylpropanoyl)transferase] S-(2-methylbutanoyl)dihydrolipoyllysine + Thiamin diphosphate. 2-Methyl-1-hydroxybutyl-ThPP + Enzyme N6-(lipoyl)lysine <=> [Dihydrolipoyllysine-residue (2-methylpropanoyl)transferase] S-(2-methylbutanoyl)dihydrolipoyllysine + Thiamin diphosphate (R07604, EC 1.2.4.4). Catalysed by 2-oxoisovalerate dehydrogenase E1 component subunit alpha: BSZ05_21860; 2-oxoisovalerate dehydrogenase E1 component subunit beta: BSZ05_21855.
  [Dihydrolipoyllysine-residue (2-methylpropanoyl)transferase] S-(2-methylbutanoyl)dihydrolipoyllysine => (S)-2-Methylbutanoyl-CoA + Enzyme N6-(dihydrolipoyl)lysine. (S)-2-Methylbutanoyl-CoA + Enzyme N6-(dihydrolipoyl)lysine <=> CoA + [Dihydrolipoyllysine-residue (2-methylpropanoyl)transferase] S-(2-methylbutanoyl)dihydrolipoyllysine (R03174, EC 2.3.1.168). Catalysed by 2-oxoisovalerate dehydrogenase E2 component (dihydrolipoyl transacylase): BSZ05_21850.
  2-Methylbut-2-enoyl-CoA => (2S,3S)-3-Hydroxy-2-methylbutanoyl-CoA. (2S,3S)-3-Hydroxy-2-methylbutanoyl-CoA <=> 2-Methylbut-2-enoyl-CoA + H2O (R04204, EC 4.2.1.17). Catalysed by 3-hydroxyacyl-CoA dehydrogenase / enoyl-CoA hydratase / 3-hydroxybutyryl-CoA epimerase: BSZ05_01580; 3-hydroxyacyl-CoA dehydrogenase / enoyl-CoA hydratase / 3-hydroxybutyryl-CoA epimerase / enoyl-CoA isomerase: BSZ05_06430.
  (2S,3S)-3-Hydroxy-2-methylbutanoyl-CoA <=> 2-Methylacetoacetyl-CoA. (2S,3S)-3-Hydroxy-2-methylbutanoyl-CoA + NAD+ <=> 2-Methylacetoacetyl-CoA + NADH + H+ (R04203, EC 1.1.1.35). Catalysed by 3-hydroxyacyl-CoA dehydrogenase / enoyl-CoA hydratase / 3-hydroxybutyryl-CoA epimerase: BSZ05_01580; 3-hydroxyacyl-CoA dehydrogenase / enoyl-CoA hydratase / 3-hydroxybutyryl-CoA epimerase / enoyl-CoA isomerase: BSZ05_06430.
  2-Methylacetoacetyl-CoA => Propanoyl-CoA + Acetyl-CoA. Propanoyl-CoA + Acetyl-CoA <=> CoA + 2-Methylacetoacetyl-CoA (R00927, EC 2.3.1.16). Catalysed by acetyl-CoA acyltransferase: BSZ05_01585, fadA (BSZ05_06425).
  Acetyl-CoA <=> Acetoacetyl-CoA. 2 Acetyl-CoA <=> CoA + Acetoacetyl-CoA (R00238, EC 2.3.1.16, 2.3.1.9). Catalysed by acetyl-CoA C-acetyltransferase: BSZ05_13585, BSZ05_14160, BSZ05_21775; acetyl-CoA acyltransferase: BSZ05_01585, fadA.
  [Dihydrolipoyllysine-residue (2-methylpropanoyl)transferase] S-(2-methylpropanoyl)dihydrolipoyllysine => 2-Methylpropanoyl-CoA + Enzyme N6-(dihydrolipoyl)lysine. 2-Methylpropanoyl-CoA + Enzyme N6-(dihydrolipoyl)lysine <=> CoA + [Dihydrolipoyllysine-residue (2-methylpropanoyl)transferase] S-(2-methylpropanoyl)dihydrolipoyllysine (R02662, EC 2.3.1.168). Catalysed by 2-oxoisovalerate dehydrogenase E2 component (dihydrolipoyl transacylase): BSZ05_21850.
  2-Methylprop-2-enoyl-CoA => (S)-3-Hydroxyisobutyryl-CoA. 2-Methylprop-2-enoyl-CoA + H2O <=> (S)-3-Hydroxyisobutyryl-CoA (R04224, EC 4.2.1.17). Catalysed by 3-hydroxyacyl-CoA dehydrogenase / enoyl-CoA hydratase / 3-hydroxybutyryl-CoA epimerase: BSZ05_01580; 3-hydroxyacyl-CoA dehydrogenase / enoyl-CoA hydratase / 3-hydroxybutyryl-CoA epimerase / enoyl-CoA isomerase: BSZ05_06430.
  (S)-3-Hydroxyisobutyrate <=> (S)-Methylmalonate semialdehyde. (S)-3-Hydroxyisobutyrate + NAD+ <=> (S)-Methylmalonate semialdehyde + NADH + H+ (R05066, EC 1.1.1.31). Catalysed by 3-hydroxyisobutyrate dehydrogenase: BSZ05_21800.
  3-Methylcrotonyl-CoA <=> 3-Hydroxyisovaleryl-CoA. 3-Hydroxyisovaleryl-CoA <=> 3-Methylcrotonyl-CoA + H2O (R04137, EC 4.2.1.17). Catalysed by 3-hydroxyacyl-CoA dehydrogenase / enoyl-CoA hydratase / 3-hydroxybutyryl-CoA epimerase: BSZ05_01580; 3-hydroxyacyl-CoA dehydrogenase / enoyl-CoA hydratase / 3-hydroxybutyryl-CoA epimerase / enoyl-CoA isomerase: BSZ05_06430.
  Acetoacetate => Acetoacetyl-CoA. ATP + Acetoacetate + CoA <=> AMP + Diphosphate + Acetoacetyl-CoA (R01357, EC 6.2.1.16). Catalysed by acetoacetyl-CoA synthetase: BSZ05_25335.
  L-Valine <=> 3-Methyl-2-oxobutanoic acid. L-Valine + 2-Oxoglutarate <=> 3-Methyl-2-oxobutanoic acid + L-Glutamate (R01214, EC 2.6.1.42). Catalysed by branched-chain amino acid aminotransferase: BSZ05_06190.
  2-Methyl-3-oxopropanoate => Propanoyl-CoA. 2-Methyl-3-oxopropanoate + CoA + NAD+ <=> Propanoyl-CoA + CO2 + NADH + H+ (R00922, EC 1.2.1.27). Catalysed by malonate-semialdehyde dehydrogenase (acetylating) / methylmalonate-semialdehyde dehydrogenase: BSZ05_13685, BSZ05_21045, BSZ05_21780, BSZ05_23805.
  L-Isoleucine <=> (S)-3-Methyl-2-oxopentanoic acid. L-Isoleucine + 2-Oxoglutarate <=> (S)-3-Methyl-2-oxopentanoic acid + L-Glutamate (R02199, EC 2.6.1.42). Catalysed by branched-chain amino acid aminotransferase: BSZ05_06190.
  L-3-Aminoisobutanoate <=> (S)-Methylmalonate semialdehyde. L-Alanine + (S)-Methylmalonate semialdehyde <=> Pyruvate + L-3-Aminoisobutanoate (R04187, EC 2.6.1.18). Catalysed by beta-alanine--pyruvate transaminase: BSZ05_23810.
  L-3-Aminoisobutanoate <=> (S)-Methylmalonate semialdehyde. L-3-Aminoisobutanoate + 2-Oxoglutarate <=> (S)-Methylmalonate semialdehyde + L-Glutamate (R04188, EC 2.6.1.22). Catalysed by 4-aminobutyrate aminotransferase / (S)-3-amino-2-methylpropionate transaminase / 5-aminovalerate transaminase: BSZ05_11220, BSZ05_19110.

This pathway is Valine, leucine and isoleucine degradation - Vibrio mediterranei.
KEGG pathway vsh00280
Class: Metabolism > Amino acid metabolism
